A KEGG organism pathway
Organism: Singulisphaera acidiphila (Prokaryotes > Bacteria > Planctomycetota > Singulisphaera)
Projected from a reference pathway through KEGG orthologs, so not all of it need apply to this organism.

Reaction sequence 1 (genes listed for only part of it)
1) GTP => 2,5-Diamino-6-(5-phospho-D-ribosylamino)pyrimidin-4(3H)-one. GTP + 4 H2O <=> Formate + 2,5-Diamino-6-(5-phospho-D-ribosylamino)pyrimidin-4(3H)-one + 2 Orthophosphate (R00425, EC 3.5.4.25). Catalysed by 3,4-dihydroxy 2-butanone 4-phosphate synthase / GTP cyclohydrolase II: Sinac_6619.
2) 2,5-Diamino-6-(5-phospho-D-ribosylamino)pyrimidin-4(3H)-one => 5-Amino-6-(5'-phosphoribosylamino)uracil. 2,5-Diamino-6-(5-phospho-D-ribosylamino)pyrimidin-4(3H)-one + H2O <=> 5-Amino-6-(5'-phosphoribosylamino)uracil + Ammonia (R03459, EC 3.5.4.26). Catalysed by diaminohydroxyphosphoribosylaminopyrimidine deaminase / 5-amino-6-(5-phosphoribosylamino)uracil reductase: Sinac_3724.
3) 5-Amino-6-(5'-phosphoribosylamino)uracil => 5-Amino-6-(5'-phospho-D-ribitylamino)uracil. 5-Amino-6-(5'-phospho-D-ribitylamino)uracil + NADP+ <=> 5-Amino-6-(5'-phosphoribosylamino)uracil + NADPH + H+ (R03458, EC 1.1.1.193). Catalysed by diaminohydroxyphosphoribosylaminopyrimidine deaminase / 5-amino-6-(5-phosphoribosylamino)uracil reductase: Sinac_3724.
4) 5-Amino-6-(5'-phospho-D-ribitylamino)uracil => 5-Amino-6-(1-D-ribitylamino)uracil. Reaction R07280. No gene is listed for this step.
5) New starting compound: D-Ribulose 5-phosphate => L-3,4-Dihydroxybutan-2-one 4-phosphate. D-Ribulose 5-phosphate <=> L-3,4-Dihydroxybutan-2-one 4-phosphate + Formate (R07281, EC 4.1.99.12). Catalysed by 3,4-dihydroxy 2-butanone 4-phosphate synthase / GTP cyclohydrolase II: Sinac_6619.
6) 5-Amino-6-(1-D-ribitylamino)uracil + L-3,4-Dihydroxybutan-2-one 4-phosphate => 6,7-Dimethyl-8-(D-ribityl)lumazine. 5-Amino-6-(1-D-ribitylamino)uracil + L-3,4-Dihydroxybutan-2-one 4-phosphate <=> 6,7-Dimethyl-8-(D-ribityl)lumazine + 2 H2O + Orthophosphate (R04457, EC 2.5.1.78). Catalysed by 6,7-dimethyl-8-ribityllumazine synthase: Sinac_5358.
7) 6,7-Dimethyl-8-(D-ribityl)lumazine => Riboflavin. 2 6,7-Dimethyl-8-(D-ribityl)lumazine <=> Riboflavin + 5-Amino-6-(1-D-ribitylamino)uracil (R00066, EC 2.5.1.9). Catalysed by riboflavin synthase: Sinac_0019.
8) Riboflavin => FMN. ATP + Riboflavin <=> ADP + FMN (R00549, EC 2.7.1.26). Catalysed by riboflavin kinase / FMN adenylyltransferase: Sinac_1048.
9) FMN => FAD. ATP + FMN <=> Diphosphate + FAD (R00161, EC 2.7.7.2). Catalysed by riboflavin kinase / FMN adenylyltransferase: Sinac_1048.

Further reactions
- Reduced FMN => Dimethylbenzimidazole. Reduced FMN + Oxygen <=> Dimethylbenzimidazole + D-Erythrose 4-phosphate + H2O (R09083, EC 1.13.11.79). Catalysed by 5,6-dimethylbenzimidazole synthase: Sinac_2349.
- Dimethylallyl phosphate + Reduced FMN => Prenylated FMNH2. Dimethylallyl phosphate + Reduced FMN <=> Prenylated FMNH2 + Orthophosphate (R11225, EC 2.5.1.129). Catalysed by flavin prenyltransferase: Sinac_1697.
- Dimethylallyl diphosphate => Dimethylallyl phosphate. Dimethylallyl diphosphate + H2O <=> Dimethylallyl phosphate + Orthophosphate (R12896, EC 3.6.1.-). Catalysed by ADP-ribose diphosphatase: Sinac_5018, Sinac_0814.

This pathway is Riboflavin metabolism - Singulisphaera acidiphila.
KEGG pathway saci00740
Class: Metabolism > Metabolism of cofactors and vitamins
